Vesicle trafficking > post-Golgi trafficking > vacuolar protein sorting
Zoysia japonica ssp. nagirizaki, MapMan bin assignment (PLAZA 5.0)

Identifier: 22.3.3
Parent bin: Vesicle trafficking > post-Golgi trafficking
Child terms with annotated genes: Vesicle trafficking > post-Golgi trafficking > vacuolar protein sorting > lytic vacuole sorting receptor (VSR) (9); Vesicle trafficking > post-Golgi trafficking > vacuolar protein sorting > storage vacuole sorting receptor (RMR) (2); Vesicle trafficking > post-Golgi trafficking > vacuolar protein sorting > regulatory factor (COV1) (4)

Vesicle trafficking > post-Golgi trafficking > vacuolar protein sorting > lytic vacuole sorting receptor (VSR) (9):
- Zjn_sc00068.1.g00410.1.sm.mkhc
- Zjn_sc00032.1.g01100.1.am.mkhc
- Zjn_sc00316.1.g00020.1.am.mkhc
- Zjn_sc00028.1.g03900.1.sm.mkhc
- Zjn_sc00044.1.g04750.1.sm.mk
- Zjn_sc00001.1.g00860.1.sm.mkhc
- Zjn_sc00031.1.g00390.1.sm.mkhc
- Zjn_sc00068.1.g00400.1.sm.mk
- Zjn_sc00003.1.g01180.1.am.mkhc

Vesicle trafficking > post-Golgi trafficking > vacuolar protein sorting > storage vacuole sorting receptor (RMR) (2):
Zjn_sc00012.1.g02650.1.cf-es.mkhc, Zjn_sc00191.1.g00040.1.am.mkhc

Vesicle trafficking > post-Golgi trafficking > vacuolar protein sorting > regulatory factor (COV1) (4):
Zjn_sc00012.1.g03340.1.sm.mkhc, Zjn_sc00027.1.g03970.1.am.mkhc, Zjn_sc00047.1.g01180.1.es.mkhc, Zjn_sc00070.1.g00390.1.sm.mk
